Organism: Albidovulum denitrificans. Proteins placed by automatic annotation (unreviewed entries).

Sub-pathway: glutaryl-CoA from L-lysine
Step 6 of 6: dihydrolipoyllysine-residue succinyltransferase (EC 2.3.1.61). Genes: LX70_01226 (A0A2S8S9E5)
  N(6)-[(R)-dihydrolipoyl]-L-lysyl-[protein] + succinyl-CoA = N(6)-[(R)-S(8)-succinyldihydrolipoyl]-L-lysyl-[protein] + CoA [RHEA:15213]

Pathway: L-lysine degradation via saccharopine pathway (amino-acid degradation) in Albidovulum denitrificans.
